# Methane metabolism - Fenollaria massiliensis
KEGG pathway fms00680
Organism: Fenollaria massiliensis (Prokaryotes > Bacteria > Clostridia > Fenollaria)
Derived from the reference map by orthology, which does not show that the pathway is active here.
Only part of this genome's gene assignments is listed here.
Class: Metabolism > Energy metabolism

Reactions:
- Glycine => L-Serine. 5,10-Methylenetetrahydrofolate + Glycine + H2O <=> Tetrahydrofolate + L-Serine (R00945, EC 2.1.2.1). Catalysed by glycine hydroxymethyltransferase: M1R53_02950.
- Hydroxypyruvate => D-Glycerate. D-Glycerate + NAD+ <=> Hydroxypyruvate + NADH + H+ (R01388, EC 1.1.1.29). Catalysed by glycerate dehydrogenase: M1R53_00370.
- 2-Phospho-D-glycerate <=> Phosphoenolpyruvate. 2-Phospho-D-glycerate <=> Phosphoenolpyruvate + H2O (R00658, EC 4.2.1.11). Catalysed by enolase 1/2/3: eno (M1R53_05260).
- Acetate <=> Acetyl phosphate. ATP + Acetate <=> ADP + Acetyl phosphate (R00315, EC 2.7.2.1). Catalysed by acetate kinase: M1R53_03130.
- Acetyl phosphate <=> Acetyl-CoA. Acetyl-CoA + Orthophosphate <=> CoA + Acetyl phosphate (R00230, EC 2.3.1.8). Catalysed by phosphate acetyltransferase: pta (M1R53_02180).
- Glycerone phosphate <=> D-Fructose 1,6-bisphosphate. D-Fructose 1,6-bisphosphate <=> Glycerone phosphate + D-Glyceraldehyde 3-phosphate (R01068, EC 4.1.2.13). Catalysed by fructose-bisphosphate aldolase, class I: M1R53_05560.
- D-Fructose 1,6-bisphosphate => D-Fructose 6-phosphate. D-Fructose 1,6-bisphosphate + H2O <=> D-Fructose 6-phosphate + Orthophosphate (R00762, EC 3.1.3.11). Catalysed by fructose-1,6-bisphosphatase II: glpX (M1R53_04960).
- D-Fructose 6-phosphate => D-Fructose 1,6-bisphosphate. ATP + D-Fructose 6-phosphate <=> ADP + D-Fructose 1,6-bisphosphate (R00756, EC 2.7.1.11). Catalysed by 6-phosphofructokinase 1: pfkA (M1R53_04700).
- O-Phospho-L-serine => L-Serine. O-Phospho-L-serine + H2O <=> L-Serine + Orthophosphate (R00582, EC 3.1.3.3). Catalysed by phosphoserine phosphatase: M1R53_00205.
- L-Serine => 5,10-Methylenetetrahydromethanopterin. L-Serine + 5,6,7,8-Tetrahydromethanopterin <=> 5,10-Methylenetetrahydromethanopterin + Glycine + H2O (R09099, EC 2.1.2.1). Catalysed by glycine hydroxymethyltransferase: M1R53_02950.
- 2-Phospho-D-glycerate <=> 3-Phospho-D-glycerate (R01518, EC 5.4.2.12). Catalysed by 2,3-bisphosphoglycerate-independent phosphoglycerate mutase: gpmI (M1R53_05265).
